# Phytohormone action > abscisic acid

Organism: Gossypium hirsutum
Source: MapMan bin assignment (PLAZA 5.0)

Phytohormone action > abscisic acid > biosynthesis (31):
- Gohir.A01G039700
- Gohir.A01G041300
- Gohir.A03G152800
- Gohir.A05G076500
- Gohir.A05G076700
- Gohir.A05G148000
- Gohir.A06G137900
- Gohir.A07G114700
- Gohir.A08G233700
- Gohir.A09G104100
- Gohir.A09G202400
- Gohir.A10G041800
- Gohir.A11G192600
- Gohir.A12G053800
- Gohir.A13G013300
- Gohir.A13G152200
- Gohir.D01G027500
- Gohir.D01G028600
- Gohir.D02G175000
- Gohir.D05G079300
- Gohir.D05G079500
- Gohir.D05G150500
- Gohir.D06G143100
- Gohir.D07G118800
- Gohir.D08G253900
- Gohir.D09G100800
- Gohir.D09G196400
- Gohir.D11G199300
- Gohir.D12G052500
- Gohir.D13G014400
- Gohir.D13G156600

Phytohormone action > abscisic acid > perception and signalling (90):
- Gohir.A01G229500
- Gohir.A02G125900
- Gohir.A03G001200
- Gohir.A03G044500
- Gohir.A03G119500
- Gohir.A04G141900
- Gohir.A05G040300
- Gohir.A05G042900
- Gohir.A05G077900
- Gohir.A05G137000
- Gohir.A05G154550
- Gohir.A05G304632
- Gohir.A05G317800
- Gohir.A05G399700
- Gohir.A05G413400
- Gohir.A06G047500
- Gohir.A06G081400
- Gohir.A06G161000
- Gohir.A07G013000
- Gohir.A07G022112
- Gohir.A07G061600
- Gohir.A07G113500
- Gohir.A08G092100
- Gohir.A08G125800
- Gohir.A08G245600
- Gohir.A08G248500
- Gohir.A09G100100
- Gohir.A09G122100
- Gohir.A09G167500
- Gohir.A09G176000
- Gohir.A09G183900
- Gohir.A10G036600
- Gohir.A10G076232
- Gohir.A10G186900
- Gohir.A10G221000
- Gohir.A10G238000
- Gohir.A11G024800
- Gohir.A11G030500
- Gohir.A11G096300
- Gohir.A12G056400
- Gohir.A12G208400
- Gohir.A12G235900
- Gohir.A12G251300
- Gohir.A12G269400
- Gohir.A13G227000
- Gohir.D01G219400
- Gohir.D02G142900
- Gohir.D03G054700
- Gohir.D03G122700
- Gohir.D03G171000
- Gohir.D04G002700
- Gohir.D04G016100
- Gohir.D04G186900
- Gohir.D05G041800
- Gohir.D05G044600
- Gohir.D05G080700
- Gohir.D05G139000
- Gohir.D05G157500
- Gohir.D05G303700
- Gohir.D05G319800
- Gohir.D06G047551
- Gohir.D06G081000
- Gohir.D06G167001
- Gohir.D07G012800
- Gohir.D07G022400
- Gohir.D07G066300
- Gohir.D07G117200
- Gohir.D08G102400
- Gohir.D08G146900
- Gohir.D08G266600
- Gohir.D08G269500
- Gohir.D09G099500
- Gohir.D09G118200
- Gohir.D09G163400
- Gohir.D09G170300
- Gohir.D09G178700
- Gohir.D10G037250
- Gohir.D10G075300
- Gohir.D10G193900
- Gohir.D10G233200
- Gohir.D10G249900
- Gohir.D11G024400
- Gohir.D11G029200
- Gohir.D11G101000
- Gohir.D12G055800
- Gohir.D12G211000
- Gohir.D12G237100
- Gohir.D12G252100
- Gohir.D12G269900
- Gohir.D13G232300

Phytohormone action > abscisic acid > conjugation and degradation (13):
- Gohir.A03G044200
- Gohir.A03G189000
- Gohir.A05G202500
- Gohir.A08G148900
- Gohir.A12G201300
- Gohir.A13G040500
- Gohir.D02G209900
- Gohir.D03G123300
- Gohir.D05G205600
- Gohir.D07G103800
- Gohir.D08G169900
- Gohir.D12G204100
- Gohir.D13G039200

Phytohormone action > abscisic acid > transport (9):
Gohir.A03G098100, Gohir.A07G197600, Gohir.A12G167100, Gohir.A12G175250, Gohir.A13G052100, Gohir.D02G115000, Gohir.D12G170500, Gohir.D12G178232, Gohir.D13G068800

Identifier: 11.1
Parent bin: Phytohormone action
Child terms with annotated genes: Phytohormone action > abscisic acid > biosynthesis (31); Phytohormone action > abscisic acid > perception and signalling (90); Phytohormone action > abscisic acid > conjugation and degradation (13); Phytohormone action > abscisic acid > transport (9)
